# Cysteine and methionine metabolism - Rossellomorea sedimentorum
KEGG pathway rsj00270
Organism: Rossellomorea sedimentorum (Prokaryotes > Bacteria > Bacilli > Rossellomorea)
Projected from a reference pathway through KEGG orthologs, so not all of it need apply to this organism.
Only part of this genome's gene assignments is listed here.
Class: Metabolism > Amino acid metabolism

[Cysteine biosynthesis, serine => cysteine (module M00021, complete in this genome)]
1. L-Serine <=> O-Acetyl-L-serine. L-Serine + Acetyl-CoA <=> O-Acetyl-L-serine + CoA (R00586, EC 2.3.1.30). Catalysed by serine O-acetyltransferase: cysE (V1502_00630).
2. O-Acetyl-L-serine + Hydrogen sulfide => L-Cysteine. O-Acetyl-L-serine + Hydrogen sulfide <=> L-Cysteine + Acetate (R00897, EC 2.5.1.47). Catalysed by cysteine synthase: cysK (V1502_00460), cysK (V1502_16370).

[Further reactions]
- L-Methionine => S-Adenosyl-L-methionine. Orthophosphate + Diphosphate + S-Adenosyl-L-methionine <=> ATP + L-Methionine + H2O (R00177, EC 2.5.1.6). Catalysed by S-adenosylmethionine synthetase: metK (V1502_16580).
- S-Adenosyl-L-methionine => S-Adenosylmethioninamine. S-Adenosyl-L-methionine + H+ <=> S-Adenosylmethioninamine + CO2 (R00178, EC 4.1.1.50). Catalysed by S-adenosylmethionine decarboxylase: speD (V1502_09585), speD (V1502_15850).
- 5-Methylthio-D-ribose => S-Methyl-5-thio-D-ribose 1-phosphate. ATP + 5-Methylthio-D-ribose <=> ADP + S-Methyl-5-thio-D-ribose 1-phosphate (R04143, EC 2.7.1.100). Catalysed by 5-methylthioribose kinase: mtnK (V1502_09675).
- S-Methyl-5-thio-D-ribose 1-phosphate <=> S-Methyl-5-thio-D-ribulose 1-phosphate (R04420, EC 5.3.1.23). Catalysed by methylthioribose-1-phosphate isomerase: mtnA (V1502_09670).
- 4-Phospho-L-aspartate => L-Aspartate 4-semialdehyde. L-Aspartate 4-semialdehyde + Orthophosphate + NADP+ <=> 4-Phospho-L-aspartate + NADPH + H+ (R02291, EC 1.2.1.11). Catalysed by aspartate-semialdehyde dehydrogenase: asd (V1502_07560).
- L-Homoserine <=> O-Succinyl-L-homoserine. Succinyl-CoA + L-Homoserine <=> CoA + O-Succinyl-L-homoserine (R01777, EC 2.3.1.46). Catalysed by homoserine O-acetyltransferase/O-succinyltransferase: metX (V1502_18070).
- L-Homoserine => O-Acetyl-L-homoserine. Acetyl-CoA + L-Homoserine <=> CoA + O-Acetyl-L-homoserine (R01776, EC 2.3.1.31). Catalysed by homoserine O-acetyltransferase/O-succinyltransferase: metX.
- 3-Sulfino-L-alanine <=> L-Alanine + Sulfur dioxide (R00863, EC 4.1.1.12). Catalysed by aspartate 4-decarboxylase: aspD (V1502_10775).
- 3-Sulfino-L-alanine => 3-Sulfinylpyruvate. 3-Sulfino-L-alanine + 2-Oxoglutarate <=> 3-Sulfinylpyruvate + L-Glutamate (R02619, EC 2.6.1.1). Catalysed by aspartate aminotransferase: V1502_13420.
- L-Cysteine <=> Mercaptopyruvate. L-Cysteine + 2-Oxoglutarate <=> Mercaptopyruvate + Glutamate (R00896, EC 2.6.1.1). Catalysed by aspartate aminotransferase: V1502_13420.
- L-Cysteate <=> 3-Sulfopyruvate. L-Cysteate + 2-Oxoglutarate <=> 3-Sulfopyruvate + L-Glutamate (R02433, EC 2.6.1.1). Catalysed by aspartate aminotransferase: V1502_13420.
- O-Phospho-L-serine => L-Cysteine. O-Phospho-L-serine + Hydrogen sulfide <=> L-Cysteine + Orthophosphate (R07274, EC 2.5.1.47). Catalysed by cysteine synthase: cysK.
- (2R)-3-Sulfolactate <=> 3-Sulfopyruvate. (2R)-3-Sulfolactate + NAD+ <=> 3-Sulfopyruvate + NADH + H+ (R07136, EC 1.1.1.37). Catalysed by malate dehydrogenase: mdh (V1502_15905).

[Modules complete in this genome]
- Cysteine biosynthesis, serine => cysteine (M00021)
- Methionine salvage pathway (M00034)
